Organism: Pseudoxanthomonas suwonensis 11-1. Proteins placed by automatic annotation (unreviewed entries).

Member: dTDP-4-dehydrorhamnose reductase (EC 1.1.1.133). Genes: Psesu_2447 (E6WW71)
  dTDP-beta-L-rhamnose + NADP(+) = dTDP-4-dehydro-beta-L-rhamnose + NADPH + H(+) [RHEA:21796]

Pathway: LPS O-antigen biosynthesis (bacterial outer membrane biogenesis) in Pseudoxanthomonas suwonensis 11-1.
